EMBL GEMs Microbulbifer marinus CGMCC 1 10657: Propanoate metabolism
Organism: Microbulbifer marinus CGMCC 1 10657
3 reactions and 5 genes.
The model file names no subsystems; reactions are grouped by the subsystem or pathway that their identifiers have in BiGG, VMH, KEGG or MetaCyc, so a group may be only a fragment of its pathway.

- ATP + CoA + Propionate (n-C3:0) => AMP + Propanoyl-CoA + Diphosphate in the cytosol. Acetyl-CoA synthase (propionate) (EC 6.2.1.17), encoded by WP_091383750.1.
- ATP + Bicarbonate + Propanoyl-CoA => ADP + H+ + (S)-Methylmalonyl-CoA + Phosphate in the cytosol. Propionyl-CoA carboxylase (EC 6.4.1.3), encoded by WP_091385186.1 and WP_091385796.1.
- CoA + NAD+ + (S)-Methylmalonate semialdehyde => CO2 + NADH + Propanoyl-CoA in the cytosol. (S)-Methylmalonate semialdehyde:NAD+ oxidoreductase (CoA-propanoylating) (EC 1.2.1.27), encoded by WP_091386983.1 or WP_091387391.1.